IMMT: predicted functional interactions
Reactome functional interaction network. Organism: Homo sapiens.

IMMT has a predicted functional interaction (classifier score) with DISC1 (0.91), MCU (0.90), OPA1 (0.95), PDHA1 (0.91).